N-acetylneuraminate degradation in Streptomyces candidus

Class: Amino-sugar metabolism. Proteins placed by automatic annotation (unreviewed entries).

Sub-pathway: D-fructose 6-phosphate from N-acetylneuraminate
Step 5 of 5: glucosamine-6-phosphate deaminase (EC 3.5.99.6). Genes: nagB (HNQ79_003985, A0A7X0HH09)
  alpha-D-glucosamine 6-phosphate + H2O = beta-D-fructose 6-phosphate + NH4(+) [RHEA:12172]
